5-phospho-alpha-D-ribose 1-diphosphate biosynthesis in Rhizorhapis suberifaciens

Class: Metabolic intermediate biosynthesis. Proteins placed by automatic annotation (unreviewed entries).

Sub-pathway: 5-phospho-alpha-D-ribose 1-diphosphate from D-ribose 5-phosphate (route I)
Step 1 of 1: ribose-phosphate diphosphokinase (EC 2.7.6.1). Genes: prs (HNQ99_000979, A0A840HT53)
  D-ribose 5-phosphate + ATP = 5-phospho-alpha-D-ribose 1-diphosphate + AMP + H(+) [RHEA:15609]
